Pathway: Vancomycin resistance - Candidatus Melainabacteria bacterium MEL.A1
KEGG pathway mbf01502
Organism: Candidatus Melainabacteria bacterium MEL.A1 (Prokaryotes > Bacteria > Melainabacteria > unclassified Melainabacteria)
Genes are placed on KEGG's reference pathway by orthology. The organism may not use every step.
Class: Human Diseases > Drug resistance: antimicrobial

[Genes]
* BHV42_08385: hypothetical protein [K01921; EC 6.3.2.4]
* BHV42_06540: alanine racemase [K01775; EC 5.1.1.1]
* BHV42_02435: hypothetical protein [K01929; EC 6.3.2.10]
* BHV42_02430: phospho-N-acetylmuramoyl-pentapeptide-transferase [K01000; EC 2.7.8.13]
* BHV42_02415: undecaprenyldiphospho-muramoylpentapeptide beta-N-acetylglucosaminyltransferase [K02563; EC 2.4.1.227]
